sucrose degradation IV (sucrose phosphorylase) in Candidatus Gallimonas intestinigallinarum
Subsystem of SRR22360831_bin.6 (ParkinsonLab/Chicken_microbiome), a genome-scale metabolic model of Candidatus Gallimonas intestinigallinarum. It holds 9 reactions and 2 genes.

reaction | equation | compartment | EC | gene rule | PMID
alpha-D-Glucose 1-phosphate 1,6-phosphomutase | Glucose-1-phosphate <=> D-glucose-6-phosphate | cytosol | 5.4.2.2, 2.7.5.1 | k141_47230_7932_6331 | -
D-glucose-6-phosphate aldose-ketose-isomerase | D-glucose-6-phosphate <=> D-fructose-6-phosphate | cytosol | 5.3.1.9 | k141_57450_6187_5138 | -
beta-D-Glucose 6-phosphate ketol-isomerase | beta-D-Glucose 6-phosphate <=> D-fructose-6-phosphate | cytosol | 5.3.1.9 | k141_57450_6187_5138 | -
alpha-D-Glucose 6-phosphate ketol-isomerase | D-glucose-6-phosphate <=> beta-D-Glucose 6-phosphate | cytosol | 5.3.1.9 | k141_57450_6187_5138 | -
alpha-D-glucose 1,6-phosphomutase | Glucose-1-phosphate <=> beta-D-Glucose 6-phosphate | cytosol | 5.4.2.2, 2.7.5.1 | k141_47230_7932_6331 | -
D-Ribose 1,5-phosphomutase | Ribose 1-phosphate <=> ribose-5-phosphate | cytosol | 5.4.2.2, 2.7.5.1 | k141_47230_7932_6331 | -
alpha-D-Hexose 1-phosphate 1,6-phosphomutase | alpha-D-Hexose 1-phosphate <=> alpha-D-Hexose 6-phosphate | cytosol | 5.4.2.2, 2.7.5.1 | k141_47230_7932_6331 | -
D-Ribose 1,5-phosphomutase | Ribose 1-phosphate <=> alpha-D-Ribose 5-phosphate | cytosol | 5.4.2.2, 2.7.5.1 | k141_47230_7932_6331 | -
alpha-D-Glucose 6-phosphate ketol-isomerase | 6-O-phosphonato-alpha-D-glucopyranose <=> 6-O-phosphonato-beta-D-fructofuranose | cytosol | 5.3.1.9 | k141_57450_6187_5138 | -

Genes: k141_57450_6187_5138, k141_47230_7932_6331